Nicotinate and nicotinamide metabolism - Fragilariopsis cylindrus
KEGG pathway fcy00760
Organism: Fragilariopsis cylindrus (Eukaryotes > Protists > Stramenopiles > Diatoms)
Projected from a reference pathway through KEGG orthologs, so not all of it need apply to this organism.
Only part of this genome's gene assignments is listed here.
Class: Metabolism > Metabolism of cofactors and vitamins

## Reactions
  Nicotinate D-ribonucleotide => Nicotinate D-ribonucleoside. Nicotinate D-ribonucleotide + H2O <=> Nicotinate D-ribonucleoside + Orthophosphate (R03346, EC 3.1.3.-). Catalysed by IMP and pyridine-specific 5'-nucleotidase: FRACYDRAFT_263138.
  Nicotinate D-ribonucleoside <=> Nicotinate. Nicotinate D-ribonucleoside + Orthophosphate <=> Nicotinate + alpha-D-Ribose 1-phosphate + H+ (R02295, EC 2.4.2.1). Catalysed by purine-nucleoside phosphorylase: FRACYDRAFT_189350.
  Nicotinamide D-ribonucleotide => Nicotinamide-beta-riboside. Nicotinamide D-ribonucleotide + H2O <=> Nicotinamide-beta-riboside + Orthophosphate (R02323, EC 3.1.3.-). Catalysed by IMP and pyridine-specific 5'-nucleotidase: FRACYDRAFT_263138.
  Nicotinamide-beta-riboside <=> Nicotinamide. Nicotinamide-beta-riboside + Orthophosphate <=> Nicotinamide + alpha-D-Ribose 1-phosphate (R02294, EC 2.4.2.1). Catalysed by purine-nucleoside phosphorylase: FRACYDRAFT_189350.
